Predicted complex MDC1-MICALL1-RTKN2-SH3KBP1 and others
Organism: Homo sapiens
Complex Portal accession: CPX-13988

Components:
1. SYNJ2 (Polyphosphatidylinositol phosphatase SYNJ2, UniProt O15056)
2. MDC1 (Mediator of DNA damage checkpoint protein 1, UniProt Q14676)
3. RTKN2 (Rhotekin-2, UniProt Q8IZC4)
4. MICALL1 (MICAL-like protein 1, UniProt Q8N3F8)
5. SH3KBP1 (SH3 domain-containing kinase-binding protein 1, UniProt Q96B97)

hu.MAP: huMAP3_05266.1
Evidence: machine learning method evidence used in automatic assertion (ECO:0008004)